Pathway: Methane metabolism - Pseudothermotoga hypogea
KEGG pathway phy00680
Organism: Pseudothermotoga hypogea (Prokaryotes > Bacteria > Thermotogota > Pseudothermotoga)
The steps and any description are KEGG's general ones. This genome's genes are matched to them by orthology.
Only part of this genome's gene assignments is listed here.
Class: Metabolism > Energy metabolism

[Serine biosynthesis, glycerate-3P => serine (module M00020, partly present)]
Step 1: 3-Phospho-D-glycerate => 3-Phosphonooxypyruvate. 3-Phospho-D-glycerate + NAD+ <=> 3-Phosphonooxypyruvate + NADH + H+ (R01513, EC 1.1.1.95). Catalysed by D-3-phosphoglycerate dehydrogenase / 2-oxoglutarate reductase: AJ81_05035, AJ81_09340.
Step 2: 3-Phosphonooxypyruvate => O-Phospho-L-serine. Reaction R04173.
Step 3: O-Phospho-L-serine => L-Serine. O-Phospho-L-serine + H2O <=> L-Serine + Orthophosphate (R00582, EC 3.1.3.3). Catalysed by phosphoserine phosphatase: AJ81_02285.

[Formaldehyde assimilation, ribulose monophosphate pathway (module M00345, partly present)]
Step 1: D-Ribulose 5-phosphate + Formaldehyde => D-arabino-Hex-3-ulose 6-phosphate. Reaction R05338.
Step 2: D-arabino-Hex-3-ulose 6-phosphate => D-Fructose 6-phosphate. Reaction R05339.
Step 3: D-Fructose 6-phosphate => D-Fructose 1,6-bisphosphate. ATP + D-Fructose 6-phosphate <=> ADP + D-Fructose 1,6-bisphosphate (R00756, EC 2.7.1.11). Catalysed by 6-phosphofructokinase 1: AJ81_03340; ATP-dependent phosphofructokinase / diphosphate-dependent phosphofructokinase: AJ81_03270, AJ81_03300.
Step 4: D-Fructose 1,6-bisphosphate <=> D-Glyceraldehyde 3-phosphate. D-Fructose 1,6-bisphosphate <=> Glycerone phosphate + D-Glyceraldehyde 3-phosphate (R01068, EC 4.1.2.13). Catalysed by fructose-bisphosphate aldolase, class II: AJ81_01480.

[Further reactions]
  Glycine => L-Serine. 5,10-Methylenetetrahydrofolate + Glycine + H2O <=> Tetrahydrofolate + L-Serine (R00945, EC 2.1.2.1). Catalysed by glycine hydroxymethyltransferase: glyA (AJ81_10505).
  D-Glycerate => 2-Phospho-D-glycerate. D-Glycerate + ATP <=> 2-Phospho-D-glycerate + ADP (R08572, EC 2.7.1.165). Catalysed by glycerate 2-kinase: AJ81_02580.
  2-Phospho-D-glycerate <=> Phosphoenolpyruvate. 2-Phospho-D-glycerate <=> Phosphoenolpyruvate + H2O (R00658, EC 4.2.1.11). Catalysed by enolase 1/2/3: eno (AJ81_10805).
  Acetate <=> Acetyl phosphate. ATP + Acetate <=> ADP + Acetyl phosphate (R00315, EC 2.7.2.1). Catalysed by acetate kinase: AJ81_06805.
  Acetyl phosphate <=> Acetyl-CoA. Acetyl-CoA + Orthophosphate <=> CoA + Acetyl phosphate (R00230, EC 2.3.1.8). Catalysed by phosphate acetyltransferase: AJ81_02965.
  (2R)-O-Phospho-3-sulfolactate => (2R)-3-Sulfolactate. (2R)-O-Phospho-3-sulfolactate + H2O <=> (2R)-3-Sulfolactate + Orthophosphate (R05789, EC 3.1.3.71). Catalysed by 2-phosphosulfolactate phosphatase: AJ81_02060.
  L-Serine => 5,10-Methylenetetrahydromethanopterin. L-Serine + 5,6,7,8-Tetrahydromethanopterin <=> 5,10-Methylenetetrahydromethanopterin + Glycine + H2O (R09099, EC 2.1.2.1). Catalysed by glycine hydroxymethyltransferase: glyA.
  2-Phospho-D-glycerate <=> 3-Phospho-D-glycerate (R01518, EC 5.4.2.12). Catalysed by 2,3-bisphosphoglycerate-independent phosphoglycerate mutase: AJ81_06730.
  Acetyl-CoA => Pyruvate. 2 Reduced ferredoxin + Acetyl-CoA + CO2 + 2 H+ <=> 2 Oxidized ferredoxin + Pyruvate + CoA (R01196, EC 1.2.7.1). Catalysed by pyruvate ferredoxin oxidoreductase alpha subunit: porA (AJ81_03020); pyruvate ferredoxin oxidoreductase beta subunit: AJ81_03015; pyruvate ferredoxin oxidoreductase delta subunit: AJ81_03025; pyruvate ferredoxin oxidoreductase gamma subunit: AJ81_03030.
